L-histidine degradation into L-glutamate in Vibrio alginolyticus NBRC 15630 = ATCC 17749

Class: Amino-acid degradation. Proteins placed by automatic annotation (unreviewed entries).

Sub-pathway: N-formimidoyl-L-glutamate from L-histidine
Step 1 of 3: histidine ammonia-lyase (EC 4.3.1.3). Genes: hutH (N646_0310, A0A2I3BZ96)
  L-histidine = trans-urocanate + NH4(+) [RHEA:21232]
Step 2 of 3: urocanate hydratase (EC 4.2.1.49). Genes: hutU (N646_0311, A0A2I3BZD1)
  4-imidazolone-5-propanoate = trans-urocanate + H2O [RHEA:13101]
Step 3 of 3: imidazolonepropionase (EC 3.5.2.7). Genes: hutI (N646_0313, A0A2I3BZD8)
  4-imidazolone-5-propanoate + H2O = N-formimidoyl-L-glutamate [RHEA:23660]

Sub-pathway: L-glutamate from N-formimidoyl-L-glutamate (hydrolase route)
Step 1 of 1: formimidoylglutamase (EC 3.5.3.8). Genes: hutG (N646_0312, A0A2I3BZC1)
  N-formimidoyl-L-glutamate + H2O = formamide + L-glutamate [RHEA:22492]
